Pathway: Efferocytosis - Citrobacter youngae
KEGG pathway cyo04148
Organism: Citrobacter youngae (Prokaryotes > Bacteria > Enterobacteria > Citrobacter)
The steps and any description are KEGG's general ones. This genome's genes are matched to them by orthology.
Class: Cellular Processes > Transport and catabolism

[Genes]
CD187_03980: ornithine decarboxylase [K01581; EC 4.1.1.17]
petA (CD187_14960): ubiquinol-cytochrome c reductase iron-sulfur subunit [K00411; EC 7.1.1.8]
